# Predicted complex CELA1-FOXG1-GLI3-THSD4
Organism: Homo sapiens
Complex Portal accession: CPX-10632

Components:
1. GLI3 (Transcription activator GLI3, UniProt P10071)
2. FOXG1 (Forkhead box protein G1, UniProt P55316)
3. THSD4 (Thrombospondin type-1 domain-containing protein 4, UniProt Q6ZMP0)
4. CELA1 (Chymotrypsin-like elastase family member 1, UniProt Q9UNI1)

hu.MAP: huMAP3_12154.1
Evidence: machine learning method evidence used in automatic assertion (ECO:0008004)